# Pentose phosphate pathway - Flavobacterium acetivorans
KEGG pathway fav00030
Organism: Flavobacterium acetivorans (Prokaryotes > Bacteria > Bacteroidota > Flavobacterium)
Projected from a reference pathway through KEGG orthologs, so not all of it need apply to this organism.
Only part of this genome's gene assignments is listed here.
Class: Metabolism > Carbohydrate metabolism

## Pentose phosphate pathway, non-oxidative phase, fructose-6P => ribose-5P (module M00007, complete in this genome)
1) D-Fructose 6-phosphate + D-Glyceraldehyde 3-phosphate <=> D-Erythrose 4-phosphate + D-Xylulose 5-phosphate. Reaction R01067.
2) D-Erythrose 4-phosphate + D-Fructose 6-phosphate <=> Sedoheptulose 7-phosphate + D-Glyceraldehyde 3-phosphate. Sedoheptulose 7-phosphate + D-Glyceraldehyde 3-phosphate <=> D-Erythrose 4-phosphate + D-Fructose 6-phosphate (R08575, EC 2.2.1.2). Catalysed by transaldolase: fsa (LNP19_10265).
3) Sedoheptulose 7-phosphate + D-Glyceraldehyde 3-phosphate <=> D-Ribose 5-phosphate + D-Xylulose 5-phosphate. Reaction R01641.
4) D-Xylulose 5-phosphate <=> D-Ribulose 5-phosphate. D-Ribulose 5-phosphate <=> D-Xylulose 5-phosphate (R01529, EC 5.1.3.1). Catalysed by ribulose-phosphate 3-epimerase: rpe (LNP19_06920).
5) D-Ribulose 5-phosphate <=> D-Ribose 5-phosphate. D-Ribose 5-phosphate <=> D-Ribulose 5-phosphate (R01056, EC 5.3.1.6). Catalysed by ribose 5-phosphate isomerase B: rpiB (LNP19_04180).

## Pentose phosphate pathway (Pentose phosphate cycle) (module M00004, partly present)
1) beta-D-Glucose 6-phosphate => D-Glucono-1,5-lactone 6-phosphate. Reaction R02736 or R10907.
2) D-Glucono-1,5-lactone 6-phosphate => 6-Phospho-D-gluconate. Reaction R02035.
3) 6-Phospho-D-gluconate => D-Ribulose 5-phosphate. Reaction R01528 or R10221.
4) D-Ribulose 5-phosphate <=> D-Xylulose 5-phosphate. Reaction R01529 (rpe), as in step 4 of module M00007.
5) From the product of step 3: D-Ribulose 5-phosphate <=> D-Ribose 5-phosphate. Reaction R01056 (rpiB), as in step 5 of module M00007.
6) D-Ribose 5-phosphate + D-Xylulose 5-phosphate <=> Sedoheptulose 7-phosphate + D-Glyceraldehyde 3-phosphate. Reaction R01641.
7) Sedoheptulose 7-phosphate + D-Glyceraldehyde 3-phosphate <=> D-Erythrose 4-phosphate + D-Fructose 6-phosphate. Reaction R08575 (fsa), as in step 2 of module M00007.
8) D-Erythrose 4-phosphate + D-Xylulose 5-phosphate <=> D-Fructose 6-phosphate + D-Glyceraldehyde 3-phosphate. Reaction R01067.
9) D-Fructose 6-phosphate <=> alpha-D-Glucose 6-phosphate. alpha-D-Glucose 6-phosphate <=> D-Fructose 6-phosphate (R13199, EC 5.3.1.9). Catalysed by glucose-6-phosphate isomerase: pgi (LNP19_03535).
10) alpha-D-Glucose 6-phosphate <=> beta-D-Glucose 6-phosphate (R02739, EC 5.3.1.9). Catalysed by glucose-6-phosphate isomerase: pgi.

## Formaldehyde assimilation, ribulose monophosphate pathway (module M00345, partly present)
1) D-Ribulose 5-phosphate + Formaldehyde <=> D-arabino-Hex-3-ulose 6-phosphate. Reaction R05338.
2) D-arabino-Hex-3-ulose 6-phosphate <=> D-Fructose 6-phosphate. Reaction R05339.
3) D-Fructose 6-phosphate => D-Fructose 1,6-bisphosphate. ATP + D-Fructose 6-phosphate <=> ADP + D-Fructose 1,6-bisphosphate (R00756, EC 2.7.1.11). Catalysed by 6-phosphofructokinase 1: pfkA (LNP19_14230).
4) D-Fructose 1,6-bisphosphate <=> D-Glyceraldehyde 3-phosphate. D-Fructose 1,6-bisphosphate <=> Glycerone phosphate + D-Glyceraldehyde 3-phosphate (R01068, EC 4.1.2.13). Catalysed by fructose-bisphosphate aldolase, class II: fbaA (LNP19_02665).

## Further reactions
* D-Fructose 1,6-bisphosphate => D-Fructose 6-phosphate. D-Fructose 1,6-bisphosphate + H2O <=> D-Fructose 6-phosphate + Orthophosphate (R00762, EC 3.1.3.11). Catalysed by fructose-1,6-bisphosphatase I: fbp (LNP19_05825).
* alpha-D-Glucose 6-phosphate <=> beta-D-Fructose 6-phosphate (R02740, EC 5.3.1.9). Catalysed by glucose-6-phosphate isomerase: pgi.
* 2-Deoxy-D-ribose 5-phosphate <=> D-Glyceraldehyde 3-phosphate. 2-Deoxy-D-ribose 5-phosphate <=> D-Glyceraldehyde 3-phosphate + Acetaldehyde (R01066, EC 4.1.2.4). Catalysed by deoxyribose-phosphate aldolase: deoC (LNP19_06250).

## Modules complete in this genome
* Pentose phosphate pathway, non-oxidative phase, fructose-6P => ribose-5P (M00007)
